Cell wall organisation > cellulose > cellulose synthase complex (CSC) > CSC components > cellulose synthase (CesA)
Zostera marina, MapMan bin assignment (PLAZA 5.0)

Identifier: 21.1.1.1.1
Parent bin: Cell wall organisation > cellulose > cellulose synthase complex (CSC) > CSC components

Genes assigned to this bin (2):
- Zosma01g38400
- Zosma04g03580
